Base excision repair - Acinetobacter nosocomialis
KEGG pathway ano03410
Organism: Acinetobacter nosocomialis (Prokaryotes > Bacteria > other Gammaproteobacteria > Acinetobacter)
The steps and any description are KEGG's general ones. This genome's genes are matched to them by orthology.
Class: Genetic Information Processing > Replication and repair

Base excision repair (BER) is the predominant DNA damage repair pathway for the processing of small base lesions, derived from oxidation and alkylation damages. BER is normally defined as DNA repair initiated by lesion-specific DNA glycosylases and completed by either of the two sub-pathways: short-patch BER where only one nucleotide is replaced and long-patch BER where 2-13 nucleotides are replaced. Each sub-pathway of BER relies on the formation of protein complexes that assemble at the site of the DNA lesion and facilitate repair in a coordinated fashion. This process of complex formation appears to provide an increase in specificity and efficiency to the BER pathway, thereby facilitating the maintenance of genome integrity by preventing the accumulation of highly toxic repair intermediates.

Genes
* RR32_13030: endonuclease III [K10773; EC 3.2.2.-, 4.2.99.18]
* RR32_10050: uracil-DNA glycosylase [K03648; EC 3.2.2.27]
* RR32_00245: adenine glycosylase [K03575; EC 3.2.2.31]
* RR32_03230: DNA-3-methyladenine glycosylase [K03652; EC 3.2.2.21]
* RR32_03225: 5-hydroxymethyluracil DNA glycosylase [K10563; EC 3.2.2.23, 4.2.99.18]
* RR32_00230: DNA-3-methyladenine glycosidase [K01246; EC 3.2.2.20]
* RR32_00715: DNA-(apurinic or apyrimidinic site) lyase [K01142; EC 3.1.11.2]
* RR32_15000: DNA polymerase I [K02335; EC 2.7.7.7]
* RR32_00830: recombinase RecJ [K07462; EC 3.1.-.-]
* ligA (RR32_14195): NAD-dependent DNA ligase LigA [K01972; EC 6.5.1.2]
